# Ribosome biogenesis in eukaryotes - Mycolicibacterium chubuense
KEGG pathway mcb03008
Organism: Mycolicibacterium chubuense (Prokaryotes > Bacteria > Actinomycetota > Mycolicibacterium)
Genes are placed on KEGG's reference pathway by orthology. The organism may not use every step.
Class: Genetic Information Processing > Translation

Ribosomes are the cellular factories responsible for making proteins. In eukaryotes, ribosome biogenesis involves the production and correct assembly of four rRNAs and about 80 ribosomal proteins. It requires hundreds of factors not present in the mature particle. In the absence of these proteins, ribosome biogenesis is stalled and cell growth is terminated even under optimal growth conditions. The primary pre-rRNA transcript is assembled into the 90S pre-ribosome, which contains both 40S and 60S assembly factors. Within this complex, the pre-rRNA is cleaved. pre-60S ribosomes are subjected to several sequential processing steps in the nucleoplasm involving numerous assembly intermediates before it is exported to the cytoplasm and matured into the 60S ribosomal subunit. The pre-40S ribosome is matured to the small ribosomal subunit in the cytoplasm by cleavage.

## Genes
- Mycch_1897: ribonuclease III [K03685; EC 3.1.26.3]
- Mycch_3543: oligoribonuclease (3'->5' exoribonuclease) [K13288; EC 3.1.-.-]
